Protein biosynthesis > ribosome biogenesis > rRNA biosynthesis > post-transcriptional rRNA modification > pseudouridylation > H/ACA small nucleolar ribonucleoprotein (snoRNP) rRNA pseudouridylation complex > non-core component Nhp2/Naf1
Oryza sativa Kitaake, MapMan bin assignment (PLAZA 5.0)

Identifier: 17.1.1.2.2.1.4
Parent bin: Protein biosynthesis > ribosome biogenesis > rRNA biosynthesis > post-transcriptional rRNA modification > pseudouridylation > H/ACA small nucleolar ribonucleoprotein (snoRNP) rRNA pseudouridylation complex

Genes assigned to this bin (1):
- OsKitaake05g204500
